# Glycerolipid metabolism - Thermotoga maritima MSB8
KEGG pathway tmw00561
Organism: Thermotoga maritima MSB8 (Prokaryotes > Bacteria > Thermotogota > Thermotoga)
The steps and any description are KEGG's general ones. This genome's genes are matched to them by orthology.
Class: Metabolism > Lipid metabolism

## Reactions
  1-Acyl-sn-glycerol 3-phosphate => Phosphatidate. Phosphatidate + CoA <=> 1-Acyl-sn-glycerol 3-phosphate + Acyl-CoA (R02241, EC 2.3.1.51). Catalysed by 1-acyl-sn-glycerol-3-phosphate acyltransferase: THMA_1735.
  Glycerol => sn-Glycerol 3-phosphate. ATP + Glycerol <=> ADP + sn-Glycerol 3-phosphate (R00847, EC 2.7.1.30). Catalysed by glycerol kinase: THMA_0975, glpK (THMA_1460).
  Acyl phosphate + sn-Glycerol 3-phosphate => 1-Acyl-sn-glycerol 3-phosphate. Acyl phosphate + sn-Glycerol 3-phosphate <=> 1-Acyl-sn-glycerol 3-phosphate + Orthophosphate (R12241, EC 2.3.1.275). Catalysed by acyl phosphate:glycerol-3-phosphate acyltransferase: THMA_1477, THMA_1309.
  Diglucosyldiacylglycerol => Glycerophosphoglycoglycerolipid. Phosphatidylglycerol + Diglucosyldiacylglycerol <=> 1,2-Diacyl-sn-glycerol + Glycerophosphoglycoglycerolipid (R05081, EC 2.7.8.20). Catalysed by lipoteichoic acid synthase: THMA_1745.
  Digalactosyl-diacylglycerol => 1,2-Diacyl-3-beta-D-galactosyl-sn-glycerol. Digalactosyl-diacylglycerol + H2O <=> 1,2-Diacyl-3-beta-D-galactosyl-sn-glycerol + D-Galactose (R04470, EC 3.2.1.22). Catalysed by alpha-galactosidase: THMA_1218.
  alpha-Kojibiosyldiacylglycerol => Glycerophosphoglycoglycerolipid. Phosphatidylglycerol + alpha-Kojibiosyldiacylglycerol <=> 1,2-Diacyl-sn-glycerol + Glycerophosphoglycoglycerolipid (R10849, EC 2.7.8.20). Catalysed by lipoteichoic acid synthase: THMA_1745.
  Glycerol <=> Glycerone. Glycerol + NAD+ <=> Glycerone + NADH + H+ (R01034, EC 1.1.1.6). Catalysed by glycerol dehydrogenase: gldA (THMA_0429).
  D-Glycerate => 2-Phospho-D-glycerate. D-Glycerate + ATP <=> 2-Phospho-D-glycerate + ADP (R08572, EC 2.7.1.165). Catalysed by glycerate 2-kinase: THMA_1620.
  Acyl-[acyl-carrier protein] => Acyl phosphate. Acyl-[acyl-carrier protein] + Orthophosphate <=> Acyl phosphate + Acyl-carrier protein (R12240, EC 2.3.1.274). Catalysed by phosphate acyltransferase: THMA_0145.
